EMBL GEMs Ruania albidiflava DSM 18029: Folate Metabolism
Organism: Ruania albidiflava DSM 18029
13 reactions and 10 genes.
The model file names no subsystems; reactions are grouped by the subsystem or pathway that their identifiers have in BiGG, VMH, KEGG or MetaCyc, so a group may be only a fragment of its pathway.

reaction | equation | compartment | EC | gene rule | PMID
Alkaline phosphatase  Dihydroneopterin | 2-Amino-4-hydroxy-6-(erythro-1,2,3-trihydroxypropyl)dihydropteridine triphosphate + 3 H2O -> Dihydroneopterin + 2 H+ + 3 Phosphate | cytosol | 3.1.3.1 | WP_022919441.1 | -
Folate reductase | Nicotinamide adenine dinucleotide phosphate - reduced + Folate -> 7,8-Dihydrofolate + Nicotinamide adenine dinucleotide phosphate | cytosol | 1.5.1.3 | WP_022917563.1 | -
Glycolaldehyde dehydrogenase | Glycolaldehyde + H2O + Nicotinamide adenine dinucleotide -> Glycolate + 2 H+ + Nicotinamide adenine dinucleotide - reduced | cytosol | 1.2.1.21 | WP_022917628.1 or WP_022918024.1 | -
2-amino-4-hydroxy-6-hydroxymethyldihydropteridine diphosphokinase | ATP + 2 Amino 4 hydroxy 6 hydroxymethyl 7 8 dihydropteridine -> AMP + H+ + 2 Amino 4 hydroxy 6 hydroxymethyl 7 8 dihydropteridine diphosphate | cytosol | - | - | -
Dihydropteroate synthase | 4-Aminobenzoate + 2 Amino 4 hydroxy 6 hydroxymethyl 7 8 dihydropteridine diphosphate -> Dihydropteroate + Diphosphate | cytosol | 2.5.1.15 | WP_022919035.1 or WP_051154791.1 | -
Formyltetrahydrofolate deformylase | 10-Formyltetrahydrofolate + H2O -> Formate + H+ + 5,6,7,8-Tetrahydrofolate | cytosol | 3.5.1.10 | WP_084480757.1 | -
Glycine Cleavage System | Glycine + Nicotinamide adenine dinucleotide + 5,6,7,8-Tetrahydrofolate -> CO2 + 5,10-Methylenetetrahydrofolate + Nicotinamide adenine dinucleotide - reduced + Ammonium | cytosol | 2.1.2.10 | WP_022916153.1 | -
Methylenetetrahydrofolate dehydrogenase (NADP) | 5,10-Methylenetetrahydrofolate + Nicotinamide adenine dinucleotide phosphate <-> 5,10-Methenyltetrahydrofolate + Nicotinamide adenine dinucleotide phosphate - reduced | cytosol | 1.5.1.5 | WP_040653395.1 | -
Methenyltetrahydrofolate cyclohydrolase | H2O + 5,10-Methenyltetrahydrofolate <-> 10-Formyltetrahydrofolate + H+ | cytosol | 3.5.4.9 | WP_040653395.1 | -
Methylenetetrahydrofolate dehydrogenase  NAD | 5,10-Methylenetetrahydrofolate + Nicotinamide adenine dinucleotide -> 5,10-Methenyltetrahydrofolate + Nicotinamide adenine dinucleotide - reduced | cytosol | 1.5.1.15 | WP_040653395.1 | -
5,10-methylenetetrahydrofolate reductase (NADH) | 2 H+ + 5,10-Methylenetetrahydrofolate + Nicotinamide adenine dinucleotide - reduced -> 5-Methyltetrahydrofolate + Nicotinamide adenine dinucleotide | cytosol | 1.5.1.20 | WP_027286545.1 | -
5,10-methylenetetrahydrofolate reductase (NADH) | H+ + 5,10-Methylenetetrahydrofolate + Nicotinamide adenine dinucleotide - reduced -> 5-Methyltetrahydrofolate + Nicotinamide adenine dinucleotide | cytosol | 1.5.1.20 | WP_027286545.1 | -
5 10 methylenetetrahydrofolatereductase  NADPH | 2 H+ + 5,10-Methylenetetrahydrofolate + Nicotinamide adenine dinucleotide phosphate - reduced -> 5-Methyltetrahydrofolate + Nicotinamide adenine dinucleotide phosphate | cytosol | 1.5.1.20 | WP_027286545.1 | -

Genes: WP_022919441.1, WP_022919035.1, WP_051154791.1, WP_022917563.1, WP_084480757.1, WP_022917628.1, WP_022918024.1, WP_022916153.1, WP_040653395.1, WP_027286545.1